A KEGG organism pathway
Organism: Phalacrocorax carbo (great cormorant) (Eukaryotes > Animals > Birds > other Neoaves)
Genes are placed on KEGG's reference pathway by orthology. The organism may not use every step.

Reaction sequence 1
1. Choline => Betaine aldehyde. Choline + Acceptor <=> Betaine aldehyde + Reduced acceptor (R01025, EC 1.1.99.1). Catalysed by choline dehydrogenase: CHDH (104047041).
2. Betaine aldehyde => Betaine. Betaine aldehyde + NAD+ + H2O <=> Betaine + NADH + 2 H+ (R02565, EC 1.2.1.8). Catalysed by aldehyde dehydrogenase family 7 member A1: ALDH7A1 (104039802). Alternatively: Betaine aldehyde + NADP+ + H2O <=> Betaine + NADPH + 2 H+ (R02566, EC 1.2.1.8). Catalysed by aldehyde dehydrogenase family 7 member A1: ALDH7A1.

Reaction sequence 2
1. L-Serine + L-Homocysteine => L-Cystathionine. L-Serine + L-Homocysteine <=> L-Cystathionine + H2O (R01290, EC 4.2.1.22). Catalysed by cystathionine beta-synthase: 104041758, 104041759.
2. L-Cystathionine <=> L-Cysteine. L-Cystathionine + H2O <=> L-Cysteine + Ammonia + 2-Oxobutanoate (R01001, EC 4.4.1.1). Catalysed by cystathionine gamma-lyase: CTH (104044436).

Reaction sequence 3 (genes listed for only part of it)
1. Betaine => N,N-Dimethylglycine. Reaction R13016. No gene is listed for this step.
2. N,N-Dimethylglycine => Sarcosine. N,N-Dimethylglycine + Tetrahydrofolate + Electron-transferring flavoprotein <=> Sarcosine + 5,10-Methylenetetrahydrofolate + Reduced electron-transferring flavoprotein (R01565, EC 1.5.8.4). Catalysed by dimethylglycine dehydrogenase: DMGDH (104053649).
3. Sarcosine => Glycine. Reaction R00610 or R12967 or R13029. No gene is listed for this step.
4. Glycine <=> L-Serine. 5,10-Methylenetetrahydrofolate + Glycine + H2O <=> Tetrahydrofolate + L-Serine (R00945, EC 2.1.2.1). Catalysed by glycine hydroxymethyltransferase: SHMT1 (104049178), SHMT2 (104053606).
5. L-Serine => Pyruvate. L-Serine <=> Pyruvate + Ammonia (R00220, EC 4.3.1.19). Catalysed by threonine dehydratase: 104053065.

Reaction sequence 4 (genes listed for only part of it)
1. 3-Phospho-D-glycerate <=> 3-Phosphonooxypyruvate. Reaction R01513. No gene is listed for this step.
2. 3-Phosphonooxypyruvate <=> O-Phospho-L-serine. O-Phospho-L-serine + 2-Oxoglutarate <=> 3-Phosphonooxypyruvate + L-Glutamate (R04173, EC 2.6.1.52). Catalysed by phosphoserine aminotransferase: PSAT1 (104045803).
3. O-Phospho-L-serine => L-Serine. O-Phospho-L-serine + H2O <=> L-Serine + Orthophosphate (R00582, EC 3.1.3.3). Catalysed by phosphoserine phosphatase: PSPH (104050412).

Reaction sequence 5 (genes listed for only part of it)
1. Glycine + Lipoylprotein <=> [Protein]-S8-aminomethyldihydrolipoyllysine + CO2 (R03425, EC 1.4.4.2). Catalysed by glycine cleavage system P protein (glycine dehydrogenase): GLDC (104044016).
2. [Protein]-S8-aminomethyldihydrolipoyllysine + Tetrahydrofolate => Dihydrolipoylprotein + 5,10-Methylenetetrahydrofolate + Ammonia. Reaction R04125. No gene is listed for this step.
3. Dihydrolipoylprotein => Lipoylprotein. Dihydrolipoylprotein + NAD+ <=> Lipoylprotein + NADH + H+ (R03815, EC 1.8.1.4). Catalysed by dihydrolipoyl dehydrogenase: DLD (104044344).
4. From the substrate of step 2: Glycine + Tetrahydrofolate => Ammonia + 5,10-Methylenetetrahydrofolate. Glycine + Tetrahydrofolate + NAD+ <=> 5,10-Methylenetetrahydrofolate + Ammonia + CO2 + NADH + H+ (R01221, EC 1.4.1.27). Catalysed by glycine cleavage system P protein (glycine dehydrogenase): GLDC; dihydrolipoyl dehydrogenase: DLD; glycine cleavage system H protein: GCSH (104050648).

Further reactions
- Betaine => N,N-Dimethylglycine. Betaine + L-Homocysteine <=> N,N-Dimethylglycine + L-Methionine (R02821, EC 2.1.1.5). Catalysed by betaine-homocysteine S-methyltransferase: 104052704.
- Glycine => Glyoxylate. Glycine + H2O + Oxygen <=> Glyoxylate + Ammonia + Hydrogen peroxide (R00366, EC 1.4.3.3). Catalysed by D-amino-acid oxidase: DAO (104052308).
- Glycine <=> L-2-Amino-3-oxobutanoic acid. Acetyl-CoA + Glycine <=> CoA + L-2-Amino-3-oxobutanoic acid (R00371, EC 2.3.1.29). Catalysed by glycine C-acetyltransferase: GCAT (104042337).
- Aminoacetone => Methylglyoxal. Aminoacetone + H2O + Oxygen <=> Methylglyoxal + Ammonia + Hydrogen peroxide (R02529, EC 1.4.3.4). Catalysed by monoamine oxidase: 104041217, 104041218.
- Glycine <=> Glyoxylate. Glycine + 2-Oxoglutarate <=> Glyoxylate + L-Glutamate (R00372, EC 2.6.1.44). Catalysed by alanine-glyoxylate transaminase / (R)-3-amino-2-methylpropionate-pyruvate transaminase: AGXT2 (104042149); alanine-glyoxylate transaminase / serine-glyoxylate transaminase / serine-pyruvate transaminase: AGXT (104048084).
- Glycine => Guanidinoacetate. L-Arginine + Glycine <=> L-Ornithine + Guanidinoacetate (R00565, EC 2.1.4.1). Catalysed by glycine amidinotransferase: GATM (104040064).
- Glycine => 5-Aminolevulinate. Succinyl-CoA + Glycine <=> 5-Aminolevulinate + CoA + CO2 (R00830, EC 2.3.1.37). Catalysed by 5-aminolevulinate synthase: ALAS1 (104052493).
- L-Threonine => 2-Oxobutanoate. L-Threonine <=> 2-Oxobutanoate + Ammonia (R00996, EC 4.3.1.19). Catalysed by threonine dehydratase: 104053065.
- L-Threonine => L-2-Amino-3-oxobutanoic acid. L-Threonine + NAD+ <=> L-2-Amino-3-oxobutanoic acid + NADH + H+ (R01465, EC 1.1.1.103). Catalysed by threonine 3-dehydrogenase: 104046222.
- L-Serine <=> Hydroxypyruvate. L-Serine + Pyruvate <=> Hydroxypyruvate + L-Alanine (R00585, EC 2.6.1.51). Catalysed by alanine-glyoxylate transaminase / serine-glyoxylate transaminase / serine-pyruvate transaminase: AGXT.
- L-Serine <=> Glycine. L-Serine + Glyoxylate <=> Hydroxypyruvate + Glycine (R00588, EC 2.6.1.45). Catalysed by alanine-glyoxylate transaminase / serine-glyoxylate transaminase / serine-pyruvate transaminase: AGXT.
- L-Serine <=> D-Serine (R00589, EC 5.1.1.18). Catalysed by serine racemase: SRR (104049839).
- L-Serine => L-Cysteine. L-Serine + Hydrogen sulfide <=> L-Cysteine + H2O (R00891, EC 4.2.1.22). Catalysed by cystathionine beta-synthase: 104041758, 104041759.
- D-Glycerate <=> Hydroxypyruvate. D-Glycerate + NAD+ <=> Hydroxypyruvate + NADH + H+ (R01388, EC 1.1.1.81). Catalysed by glyoxylate/hydroxypyruvate reductase: GRHPR (104046030).
- D-Glycerate <=> Hydroxypyruvate. D-Glycerate + NADP+ <=> Hydroxypyruvate + NADPH + H+ (R01392, EC 1.1.1.79, 1.1.1.81). Catalysed by glyoxylate/hydroxypyruvate reductase: GRHPR.
- D-Glycerate => 2-Phospho-D-glycerate. D-Glycerate + ATP <=> 2-Phospho-D-glycerate + ADP (R08572, EC 2.7.1.165). Catalysed by glycerate 2-kinase: GLYCTK (104043871).
- 2-Phospho-D-glycerate <=> 3-Phospho-D-glycerate (R01518, EC 5.4.2.11). Catalysed by 2,3-bisphosphoglycerate-dependent phosphoglycerate mutase: PGAM1 (104046928); bisphosphoglycerate/phosphoglycerate mutase: BPGM (104045004).

Name of this pathway: Glycine, serine and threonine metabolism - Phalacrocorax carbo (great cormorant)
KEGG pathway pcao00260
Class: Metabolism > Amino acid metabolism

Modules complete in this genome
- Cysteine biosynthesis, homocysteine + serine => cysteine (M00338)
- Betaine biosynthesis, choline => betaine (M00555)
